Organism: Erigeron canadensis
Source: MapMan bin assignment (PLAZA 5.0)

Genes assigned to this bin (1):
- ECA248G1996

MapMan bin: Protein translocation > endoplasmic reticulum > co-translational insertion system > SRP (signal recognition particle) receptor complex > component SR-alpha
Identifier: 23.3.1.2.1
Parent bin: Protein translocation > endoplasmic reticulum > co-translational insertion system > SRP (signal recognition particle) receptor complex
